DTDP-L-rhamnose biosynthesis in Bifidobacterium apousia

Class: Carbohydrate biosynthesis. Proteins placed by automatic annotation (unreviewed entries).

Other members. Genes: FPK30_03225 (A0A556R3B1)
